Amino sugar and nucleotide sugar metabolism - Deinococcus rubellus
KEGG pathway drb00520
Organism: Deinococcus rubellus (Prokaryotes > Bacteria > Deinococcota > Deinococcus)
Genes are placed on KEGG's reference pathway by orthology. The organism may not use every step.
Class: Metabolism > Glycan biosynthesis and metabolism

## UDP-MurNAc biosynthesis, Fru-6P => UDP-MurNAc (module M00995, complete in this genome)
Step 1: D-Fructose 6-phosphate => D-Glucosamine 6-phosphate. L-Glutamine + D-Fructose 6-phosphate <=> L-Glutamate + D-Glucosamine 6-phosphate (R00768, EC 2.6.1.16). Catalysed by glutamine---fructose-6-phosphate transaminase (isomerizing): N0D28_12330, glmS (N0D28_14360).
Step 2: D-Glucosamine 6-phosphate <=> alpha-D-Glucosamine 1-phosphate. alpha-D-Glucosamine 1-phosphate <=> D-Glucosamine 6-phosphate (R02060, EC 5.4.2.10). Catalysed by phosphoglucosamine mutase: glmM (N0D28_12165).
Step 3: alpha-D-Glucosamine 1-phosphate => N-Acetyl-alpha-D-glucosamine 1-phosphate. Acetyl-CoA + alpha-D-Glucosamine 1-phosphate <=> CoA + N-Acetyl-alpha-D-glucosamine 1-phosphate (R05332, EC 2.3.1.157). Catalysed by bifunctional UDP-N-acetylglucosamine pyrophosphorylase / glucosamine-1-phosphate N-acetyltransferase: glmU (N0D28_06600).
Step 4: N-Acetyl-alpha-D-glucosamine 1-phosphate => UDP-N-acetyl-alpha-D-glucosamine. UTP + N-Acetyl-alpha-D-glucosamine 1-phosphate <=> Diphosphate + UDP-N-acetyl-alpha-D-glucosamine (R00416, EC 2.7.7.23). Catalysed by bifunctional UDP-N-acetylglucosamine pyrophosphorylase / glucosamine-1-phosphate N-acetyltransferase: glmU.
Step 5: UDP-N-acetyl-alpha-D-glucosamine => UDP-N-acetyl-3-(1-carboxyvinyl)-D-glucosamine. Phosphoenolpyruvate + UDP-N-acetyl-alpha-D-glucosamine <=> UDP-N-acetyl-3-(1-carboxyvinyl)-D-glucosamine + Orthophosphate (R00660, EC 2.5.1.7). Catalysed by UDP-N-acetylglucosamine 1-carboxyvinyltransferase: murA (N0D28_10750).
Step 6: UDP-N-acetyl-3-(1-carboxyvinyl)-D-glucosamine => UDP-N-acetylmuramate. UDP-N-acetylmuramate + NAD+ <=> UDP-N-acetyl-3-(1-carboxyvinyl)-D-glucosamine + NADH + H+ (R03191, EC 1.3.1.98). Catalysed by UDP-N-acetylmuramate dehydrogenase: N0D28_14435. Alternatively: UDP-N-acetylmuramate + NADP+ <=> UDP-N-acetyl-3-(1-carboxyvinyl)-D-glucosamine + NADPH + H+ (R03192, EC 1.3.1.98). Catalysed by UDP-N-acetylmuramate dehydrogenase: N0D28_14435.

## UDP-Glc biosynthesis, Glc => UDP-Glc (module M00549, partly present)
Step 1: alpha-D-Glucose => alpha-D-Glucose 6-phosphate. ATP + alpha-D-Glucose <=> ADP + alpha-D-Glucose 6-phosphate (R01786, EC 2.7.1.2). Catalysed by glucokinase: N0D28_00145. Alternatively: Polyphosphate + alpha-D-Glucose <=> Polyphosphate + alpha-D-Glucose 6-phosphate (R02189, EC 2.7.1.63). Catalysed by polyphosphate glucokinase: N0D28_13880.
Step 2: alpha-D-Glucose 6-phosphate <=> D-Glucose 1-phosphate. D-Glucose 1-phosphate <=> alpha-D-Glucose 6-phosphate (R00959, EC 5.4.2.2). Catalysed by phosphoglucomutase: pgm (N0D28_05515).
Step 3: D-Glucose 1-phosphate <=> UDP-glucose. Reaction R00289. No gene is listed for this step.

## Further reactions
- D-Fructose 6-phosphate <=> D-Mannose 6-phosphate. D-Mannose 6-phosphate <=> D-Fructose 6-phosphate (R00772, EC 5.3.1.8). Catalysed by mannose-6-phosphate isomerase: N0D28_06885.
- UDP-alpha-D-galactose <=> UDP-alpha-D-galactofuranose (R00505, EC 5.4.99.9). Catalysed by UDP-galactopyranose mutase: glf (N0D28_14845).
- UDP-N-acetyl-alpha-D-glucosamine <=> UDP-N-acetyl-D-mannosamine (R00420, EC 5.1.3.14). Catalysed by UDP-N-acetylglucosamine 2-epimerase (non-hydrolysing): wecB (N0D28_06290).
- N-Acetyl-D-mannosamine => N-Acetyl-D-mannosamine 6-phosphate. ATP + N-Acetyl-D-mannosamine <=> ADP + N-Acetyl-D-mannosamine 6-phosphate (R02705, EC 2.7.1.60). Catalysed by N-acylmannosamine kinase: N0D28_01435.
- N-Acetyl-D-mannosamine 6-phosphate <=> N-Acetyl-D-glucosamine 6-phosphate. N-Acetyl-D-glucosamine 6-phosphate <=> N-Acetyl-D-mannosamine 6-phosphate (R02087, EC 5.1.3.9). Catalysed by N-acylglucosamine-6-phosphate 2-epimerase: N0D28_01870.
- N-Acetyl-D-glucosamine 6-phosphate => D-Glucosamine 6-phosphate. N-Acetyl-D-glucosamine 6-phosphate + H2O <=> D-Glucosamine 6-phosphate + Acetate (R02059, EC 3.5.1.25). Catalysed by N-acetylglucosamine-6-phosphate deacetylase: nagA (N0D28_12325).
- Chitobiose => N-Acetyl-D-glucosamine. Chitobiose + H2O <=> 2 N-Acetyl-D-glucosamine (R00022, EC 3.2.1.52). Catalysed by beta-N-acetylhexosaminidase: N0D28_15345; hexosaminidase: N0D28_00880.
- D-Glucose 1-phosphate <=> ADP-glucose. ATP + D-Glucose 1-phosphate <=> Diphosphate + ADP-glucose (R00948, EC 2.7.7.27). Catalysed by glucose-1-phosphate adenylyltransferase: glgC (N0D28_09165).
- D-Glucose 1-phosphate => dTDP-glucose. dTTP + D-Glucose 1-phosphate <=> Diphosphate + dTDP-glucose (R02328, EC 2.7.7.24). Catalysed by glucose-1-phosphate thymidylyltransferase: rfbA (N0D28_10310), N0D28_10350.
- UDP-L-arabinose <=> UDP-L-arabinofuranose (R09009, EC 5.4.99.9). Catalysed by UDP-galactopyranose mutase: glf.
- D-Fructose => D-Fructose 6-phosphate. ATP + D-Fructose <=> ADP + D-Fructose 6-phosphate (R00760, EC 2.7.1.4). Catalysed by fructokinase: N0D28_13395.

## Modules complete in this genome
- UDP-GlcNAc biosynthesis, prokaryotes, Fru-6P => UDP-GlcNAc (M00909)
- UDP-MurNAc biosynthesis, Fru-6P => UDP-MurNAc (M00995)
